Cellular respiration > oxidative phosphorylation > NADH dehydrogenase complex > non-core modules > alpha subcomplex > component NDUFA12
Setaria italica, MapMan bin assignment (PLAZA 5.0)

Identifier: 2.4.1.4.1.9
Parent bin: Cellular respiration > oxidative phosphorylation > NADH dehydrogenase complex > non-core modules > alpha subcomplex

Genes assigned to this bin (1):
- Seita.9G305900
